# RNA polymerase - Dipodomys merriami (Merriam's kangaroo rat)
KEGG pathway dmer03020
Organism: Dipodomys merriami (Merriam's kangaroo rat) (Eukaryotes > Animals > Mammals > Rodents)
Projected from a reference pathway through KEGG orthologs, so not all of it need apply to this organism.
Only part of this genome's gene assignments is listed here.
Class: Genetic Information Processing > Transcription

Genes
Polr1h (138828305): DNA-directed RNA polymerase I subunit RPA12 [K03000]
Polr1b (138821232): DNA-directed RNA polymerase I subunit RPA2 [K03002; EC 2.7.7.6]
Polr1f (138809527): DNA-directed RNA polymerase I subunit RPA43 [K03004]
138807548: DNA-directed RNA polymerase I subunit RPA49 [K03005]
Polr1e (138818942): DNA-directed RNA polymerase I subunit RPA49 [K03005]
Polr2a (138813233): (RefSeq) DNA-directed RNA polymerase II subunit RPB1 [K03006; EC 2.7.7.6]
Polr2j (138834859): (RefSeq) DNA-directed RNA polymerase II subunit RPB11-a [K03008]
Polr2b (138821096): (RefSeq) DNA-directed RNA polymerase II subunit RPB2 isoform X1 [K03010; EC 2.7.7.6]
Polr2c (138806931): (RefSeq) DNA-directed RNA polymerase II subunit RPB3 isoform X1 [K03011]
Polr2d (138804940): (RefSeq) DNA-directed RNA polymerase II subunit RPB4 [K03012]
Polr2e (138817762): (RefSeq) DNA-directed RNA polymerases I, II, and III subunit RPABC1 [K03013]
Polr2f (138811737): (RefSeq) DNA-directed RNA polymerases I, II, and III subunit RPABC2 isoform X1 [K03014]
138810671: DNA-directed RNA polymerase II subunit RPB7 [K03015]
138833791: DNA-directed RNA polymerase II subunit RPB7 [K03015]
Polr2h (138832190): (RefSeq) DNA-directed RNA polymerases I, II, and III subunit RPABC3 [K03016]
Polr3a (138825932): DNA-directed RNA polymerase III subunit RPC1 [K03018; EC 2.7.7.6]
Polr3b (138821977): DNA-directed RNA polymerase III subunit RPC2 [K03021; EC 2.7.7.6]
Polr3h (138811796): DNA-directed RNA polymerase III subunit RPC8 [K03022]
Polr3c (138817171): DNA-directed RNA polymerase III subunit RPC3 [K03023]
Polr3gl (138817186): DNA-directed RNA polymerase III subunit RPC7 [K03024]
Polr3g (138832899): DNA-directed RNA polymerase III subunit RPC7 [K03024]
138803699: DNA-directed RNA polymerase III subunit RPC6 [K03025]
Polr3f (138816688): DNA-directed RNA polymerase III subunit RPC6 [K03025]
Polr3d (138823346): DNA-directed RNA polymerase III subunit RPC4 [K03026]
Polr1c (138828039): DNA-directed RNA polymerases I and III subunit RPAC1 [K03027]
Polr3e (138815070): DNA-directed RNA polymerase III subunit RPC5 [K14721]
Polr2m (138808965): DNA-directed RNA polymerase II subunit GRINL1A [K21987]
Crcp (138836921): DNA-directed RNA polymerase III subunit RPC9 [K25304]
